# Chromatin organisation > nucleosome remodeling > SWI/SNF chromatin remodeling complexes

Organism: Helianthus annuus
Source: MapMan bin assignment (PLAZA 5.0)

Chromatin organisation > nucleosome remodeling > SWI/SNF chromatin remodeling complexes > core modules (16):
HanXRQChr09g0273481, HanXRQChr05g0149021, HanXRQChr09g0247211, HanXRQChr09g0247251, HanXRQChr14g0450721, HanXRQChr16g0522331, HanXRQChr09g0241911, HanXRQChr05g0148931, HanXRQChr17g0554821, HanXRQChr09g0256201, HanXRQChr02g0035211, HanXRQChr04g0121221, HanXRQChr16g0522401, HanXRQChr17g0562421, HanXRQChr16g0505791, HanXRQChr04g0123771

Chromatin organisation > nucleosome remodeling > SWI/SNF chromatin remodeling complexes > BAF-type modules (13):
HanXRQChr03g0076851, HanXRQChr05g0156891, HanXRQChr05g0159511, HanXRQChr06g0184151, HanXRQChr07g0200601, HanXRQChr08g0217191, HanXRQChr11g0333681, HanXRQChr13g0408241, HanXRQChr13g0417951, HanXRQChr14g0427621, HanXRQChr14g0434641, HanXRQChr14g0455321, HanXRQChr15g0470061

Chromatin organisation > nucleosome remodeling > SWI/SNF chromatin remodeling complexes > plant-specific components (14):
HanXRQChr14g0432181 HanXRQChr07g0199821 HanXRQChr17g0549311 HanXRQChr10g0317591 HanXRQChr15g0488851 HanXRQChr10g0279751 HanXRQChr16g0510701 HanXRQChr13g0423561 HanXRQChr08g0234451 HanXRQChr00c0028g0571141 HanXRQChr03g0087821 HanXRQChr05g0157261 HanXRQChr05g0152701 HanXRQChr13g0402111

Identifier: 12.4.1
Parent bin: Chromatin organisation > nucleosome remodeling
Child terms with annotated genes: Chromatin organisation > nucleosome remodeling > SWI/SNF chromatin remodeling complexes > core modules (16); Chromatin organisation > nucleosome remodeling > SWI/SNF chromatin remodeling complexes > BAF-type modules (13); Chromatin organisation > nucleosome remodeling > SWI/SNF chromatin remodeling complexes > plant-specific components (14)
